# Multi-process regulation > RAM (Regulation of Ace2 and Morphogenesis) signalling > NDR-activator component (MOB1/2)

Organism: Erigeron canadensis
Source: MapMan bin assignment (PLAZA 5.0)

Genes assigned to this bin (3):
- ECA236G0892
- ECA240G4726
- ECA246G2232

Identifier: 27.12.2
Parent bin: Multi-process regulation > RAM (Regulation of Ace2 and Morphogenesis) signalling
